Organism: Rosellinia necatrix. Proteins placed by automatic annotation (unreviewed entries).

Sub-pathway: 2-oxobutanoate from L-threonine
Step 1 of 1: threonine ammonia-lyase (EC 4.3.1.19). Genes: SAMD00023353_1000860 (A0A1W2TBW6)
  L-threonine = 2-oxobutanoate + NH4(+) [RHEA:22108]

Sub-pathway: L-isoleucine from 2-oxobutanoate
Step 1 of 4: acetolactate synthase (EC 2.2.1.6). Genes: SAMD00023353_0301450 (A0A1W2TDF8)
  2 pyruvate + H(+) = (2S)-2-acetolactate + CO2 [RHEA:25249]
Step 2 of 4: ketol-acid reductoisomerase (NADP(+)) (EC 1.1.1.86); ketol-acid reductoisomerase [NAD(P)(+)] (EC 1.1.1.383). Genes: A0A1S7UNQ7
  (2R)-2,3-dihydroxy-3-methylbutanoate + NADP(+) = (2S)-2-acetolactate + NADPH + H(+) [RHEA:22068]
  (2R,3R)-2,3-dihydroxy-3-methylpentanoate + NADP(+) = (S)-2-ethyl-2-hydroxy-3-oxobutanoate + NADPH + H(+) [RHEA:13493]
Step 3 of 4: dihydroxy-acid dehydratase (EC 4.2.1.9). Genes: A0A1W2TAE9
  (2R,3R)-2,3-dihydroxy-3-methylpentanoate = (S)-3-methyl-2-oxopentanoate + H2O [RHEA:27694]
  (2R)-2,3-dihydroxy-3-methylbutanoate = 3-methyl-2-oxobutanoate + H2O [RHEA:24809]

Not placed at a step:
Other members. Genes: SAMD00023353_0501130 (A0A1S7UKB5)

Pathway: L-isoleucine biosynthesis (amino-acid biosynthesis) in Rosellinia necatrix.
